Complex: Predicted complex MITD1-TDRD3-TOP3B
Organism: Homo sapiens
Complex Portal accession: CPX-14839

Components:
- TOP3B (DNA topoisomerase 3-beta-1, UniProt O95985)
- MITD1 (MIT domain-containing protein 1, UniProt Q8WV92)
- TDRD3 (Tudor domain-containing protein 3, UniProt Q9H7E2)

hu.MAP: huMAP3_00738.1
Evidence: machine learning method evidence used in automatic assertion (ECO:0008004)